Organism: Allium sativum
Source: MapMan bin assignment (PLAZA 5.0)

Genes assigned to this bin (56):
Asa0G01124 Asa0G02360 Asa0G02361 Asa0G02362 Asa0G02549 Asa0G03980 Asa0G04164 Asa1G01315 Asa1G01429 Asa1G02313 Asa1G03671 Asa1G04681 Asa1G04682 Asa2G07152 Asa3G03944 Asa4G01007 Asa4G01008 Asa4G01009 Asa4G01010 Asa4G01316 Asa4G01317 Asa4G01319 Asa5G03414 Asa6G00831 Asa6G00833
Asa6G00834 Asa6G01114 Asa6G02026 Asa6G04778 Asa6G07085 Asa7G02252 Asa7G02257 Asa7G02258 Asa7G02259 Asa7G02260 Asa7G02261 Asa7G02262 Asa7G02264 Asa7G02265 Asa7G02268 Asa7G02269 Asa7G02271 Asa7G02272 Asa7G02274 Asa7G04898 Asa7G04900 Asa7G04908 Asa7G04910 Asa7G04911 Asa7G04912
Asa7G04913 Asa7G04920 Asa8G00548 Asa8G00549 Asa8G02192 Asa8G03640

MapMan bin: Protein modification > S-glutathionylation > glutaredoxin
Identifier: 18.8.1
Parent bin: Protein modification > S-glutathionylation
